# Novobiocin biosynthesis - Kribbella qitaiheensis
KEGG pathway kqi00401
Organism: Kribbella qitaiheensis (Prokaryotes > Bacteria > Actinomycetota > Kribbella)
Projected from a reference pathway through KEGG orthologs, so not all of it need apply to this organism.
Class: Metabolism > Biosynthesis of other secondary metabolites

[Reactions]
L-Tyrosine <=> 3-(4-Hydroxyphenyl)pyruvate. L-Tyrosine + 2-Oxoglutarate <=> 3-(4-Hydroxyphenyl)pyruvate + L-Glutamate (R00734, EC 2.6.1.1, 2.6.1.9). Catalysed by aspartate aminotransferase: F1D05_02790, F1D05_15540; histidinol-phosphate aminotransferase: hisC (F1D05_19305), F1D05_21685, F1D05_35055.
Prephenate => 3-(4-Hydroxyphenyl)pyruvate. Prephenate + NAD+ <=> 3-(4-Hydroxyphenyl)pyruvate + CO2 + NADH + H+ (R01728, EC 1.3.1.12). Catalysed by prephenate dehydrogenase: F1D05_03145.
